UMP biosynthesis via de novo pathway in Bathycoccus prasinos

Class: Pyrimidine metabolism. Proteins placed by automatic annotation (unreviewed entries).

Sub-pathway: (S)-dihydroorotate from bicarbonate
Step 1 of 3: carbamoyl-phosphate synthase (ammonia) (EC 6.3.4.16). Genes: Bathy01g05430 (K8EZ41)
  hydrogencarbonate + NH4(+) + 2 ATP = carbamoyl phosphate + 2 ADP + phosphate + 2 H(+) [RHEA:18029]
Step 2 of 3: aspartate carbamoyltransferase (EC 2.1.3.2). Genes: Bathy12g03710 (K8ELM8)
  carbamoyl phosphate + L-aspartate = N-carbamoyl-L-aspartate + phosphate + H(+) [RHEA:20013]

Sub-pathway: orotate from (S)-dihydroorotate (quinone route)
Step 1 of 1: dihydroorotate dehydrogenase (quinone) (EC 1.3.5.2). Genes: Bathy16g00380 (K8FDB3)
  (S)-dihydroorotate + a quinone = orotate + a quinol [RHEA:30187]

Sub-pathway: UMP from orotate
Step 2 of 2: orotidine-5'-phosphate decarboxylase (EC 4.1.1.23); orotate phosphoribosyltransferase (EC 2.4.2.10). Genes: Bathy14g00700 (K8EN04)
  orotidine 5'-phosphate + H(+) = UMP + CO2 [RHEA:11596]
  orotidine 5'-phosphate + diphosphate = orotate + 5-phospho-alpha-D-ribose 1-diphosphate [RHEA:10380]

Not placed at a step:
Other members. Genes: Bathy04g02550 (K8F3R7)
